N-acetylmuramate degradation in Streptomyces rubrolavendulae

Class: Amino-sugar metabolism. Proteins placed by automatic annotation (unreviewed entries).

Member: N-acetylmuramic acid 6-phosphate etherase (EC 4.2.1.126). Genes: murQ (A4G23_02388, A0A1D8G289)
  N-acetyl-D-muramate 6-phosphate + H2O = N-acetyl-D-glucosamine 6-phosphate + (R)-lactate [RHEA:26410]
